MapMan bin: Phytohormone action > ethylene > perception and signal transduction > EIN2-stabilizing factor (MHZ3)
Species: Eragrostis curvula
Database: MapMan bin assignment (PLAZA 5.0)
Identifier: 11.5.2.7
Parent bin: Phytohormone action > ethylene > perception and signal transduction

Genes assigned to this bin (2):
- EJB05_46751
- EJB05_57759
